Pathway: Flagellar assembly - Rhodopirellula baltica
KEGG pathway rba02040
Organism: Rhodopirellula baltica (Prokaryotes > Bacteria > Planctomycetota > Rhodopirellula)
The steps and any description are KEGG's general ones. This genome's genes are matched to them by orthology.
Class: Cellular Processes > Cell motility

Genes:
- fliE (RB7444): probable flagellar hook-basal body complex protein FliE [K02408]
- fliF (RB7445): probable polar flagellar M-ring protein FliF [K02409]
- fliG (RB12502): flagellar motor switch protein FliG [K02410]
- fliG (RB5642): flagellar motor switch protein fliG [K02410]
- RB12501: hypothetical protein [K02411]
- fliI (RB12500): flagellum-specific ATP synthase [K02412; EC 7.4.2.8]
- fliJ (RB12499): similar to flagellar FliJ protein [K02413]
- fliK (RB12495): similar to flagellar hook-length control protein FliK [K02414]
- fliM (RB7360): flagellar motor switch protein fliM [K02416]
- fliN (RB9275): flagellar motor switch protein fliN (fragment) [K02417]
- fliN (RB12357): probable flagellar motor switch protein fliN [Fragment] [K02417]
- RB9276: similar to bifunctional aspartokinase/homoserine dehydrogenase 2, chloroplast (precursor)-putative secreted or membrane associated protein [K02418]
- fliP (RB1342): flagellar biosynthetic protein fliP-putative tr FT ansporter of flagellar proteins [K02419]
- fliQ (RB1344): probable flagellar biosynthetic protein fliQ [K02420]
- fliR (RB1345): probable flagellar biosynthetic protein fliR [K02421]
- flhA (RB8323): flagella-associated protein [K02400]
- flhB (RB1347): flagellar biosynthetic protein FlhB [K02401]
- RB12178: similar to LfgA (potential lateral flagellar protein similar to FlgA) [K02386]
- flgB (RB7442): probable flagellar basal-body rod protein FlgB [K02387]
- flgC (RB7443): flagellar basal-body rod potein FlgC [K02388]
- flgD (RB12514): probable basal-body rod modification protein FlgD [K02389]
- flgE (RB12513): flagellar hook protein FlgE [K02390]
- flgF (RB12181): FlgF [K02391]
- flgG (RB12180): flagellar hook basal body protein flgG [K02392]
- flgH (RB12175): probable flagellar L-ring protein precursor FlgH [K02393]
- flgI (RB12174): flagellar P-ring protein [K02394]
- flgK (RB10644): probable flagellar hook-associated protein [K02396]
- flgL (RB5711): probable flagellar hook-associated protein 3 [K02397]
- fliC (RB3742): flagellin E [K02406]
- FliC (RB4454): flagellin [K02406]
- fliC (RB6996): flagellin [K02406]
- fliD (RB3453): probable lateral flagellar hook-associated protein 2 [K02407]
- fliS (RB3750): similar to flagellar protein FliS [K02422]
- pomA (RB9269): chemotaxis pomA protein [K02556]
- motB (RB9271): probable MotB homolog [K02557]
- RB6347: transcription initiation factor sigma 70 [K03086]
- rpoS (RB3727): RNA polymerase sigma factor rpoS [K03086]
- rpdD (RB10339): RNA polymerase sigma factor rpoD [K03086]
- rpoD (RB1392): probable RNA polymerase sigma 70 [K03086]
- RB6823: transcription initiation factor sigma 70 [K03086]
- RB6491: RNA polymerase subunit sigma-54 [K03092]
- whiG (RB8316): RNA polymerase sigma factor whiG [K02405]
